Fatty Acid Degradation in Secundilactobacillus silagincola
Subsystem of Lactobacillus silagincola strain IWT5 (Tjmoutinho/Lactobacillus), a genome-scale metabolic model of Secundilactobacillus silagincola. It holds 3 reactions and 11 genes.
The model file names no subsystems; reactions are grouped by the subsystem or pathway that their identifiers have in BiGG, VMH, KEGG or MetaCyc, so a group may be only a fragment of its pathway.

reaction | equation | compartment | EC | gene rule | PMID
rxn01451_c: (S)-3-Hydroxybutanoyl-CoA:NAD+ oxidoreductase | NAD + (S)-3-Hydroxybutyryl-CoA <-> NADH + H+ + Acetoacetyl-CoA | cytosol | 1.1.1.211, 1.1.1.35 | (1714681_._3_._peg_._113 or 1714681_._3_._peg_._704 or 1714681_._3_._peg_._712) or (1714681_._3_._peg_._113 or 1714681_._3_._peg_._704 or 1714681_._3_._peg_._712) | -
rxn00178_c: Acetyl-CoA:acetyl-CoA C-acetyltransferase | 2 Acetyl-CoA <-> CoA + Acetoacetyl-CoA | cytosol | 2.3.1.9 | 1714681_._3_._peg_._380 or 1714681_._3_._peg_._380 | -
rxn05871_c: primary_alcohol:NAD+ oxidoreductase | NAD + 1-Alcohol <-> NADH + H+ + RCHO | cytosol | 1.1.1.1, 1.1.1.71 | 1714681_._3_._peg_._1043 or 1714681_._3_._peg_._1073 or 1714681_._3_._peg_._1374 or 1714681_._3_._peg_._1527 or 1714681_._3_._peg_._2138 or 1714681_._3_._peg_._723 or 1714681_._3_._peg_._895 | -

Genes: 1714681_._3_._peg_._113, 1714681_._3_._peg_._704, 1714681_._3_._peg_._712, 1714681_._3_._peg_._380, 1714681_._3_._peg_._1043, 1714681_._3_._peg_._1073, 1714681_._3_._peg_._1374, 1714681_._3_._peg_._1527, 1714681_._3_._peg_._2138, 1714681_._3_._peg_._723, 1714681_._3_._peg_._895